# Two-component system - Luteibacter anthropi
KEGG pathway lanh02020
Organism: Luteibacter anthropi (Prokaryotes > Bacteria > other Gammaproteobacteria > Luteibacter)
Genes are placed on KEGG's reference pathway by orthology. The organism may not use every step.
Class: Environmental Information Processing > Signal transduction

## Interactions and regulation (reference wiring, genes placed by orthology)
* Key: -> activation, -| inhibition, => induced expression, =| repressed expression, --- binding, -+- dissociation, ..> indirect effect, -/- lost interaction, ... state change.
* Orthophosphate is linked to phoR (relation type not given)
* phoR -> phoB (phosphorylation)
* Magnesium cation is linked to KR767_03185 [phoQ] (relation type not given)
* KR767_03185 [phoQ] -> KR767_03190 [phoP] (phosphorylation)
* Polymyxin B is linked to KR767_03185 [phoQ] (relation type not given)
* L-Fucose is linked to KR767_18600 [fusK] (relation type not given)
* KR767_18600 [fusK] -> KR767_18595 [fusR] (phosphorylation)
* Copper is linked to KR767_17510 [cusS] (relation type not given)
* KR767_17510 [cusS] -> KR767_17505 [cusR] (phosphorylation)
* KR767_17505 [cusR] => KR767_15845 [cusC]; KR767_15840 [cusB]; KR767_15835 [cusA]
* L-Noradrenaline/L-Adrenaline -> KR767_12030 [qseC]/KR767_13925 [qseC]/KR767_14265 [qseC]
* KR767_12030 [qseC]/KR767_13925 [qseC]/KR767_14265 [qseC] -> KR767_06560 [qseB] group (KR767_06560 [qseB], KR767_12025 [qseB], KR767_13870 [qseB], KR767_14270 [qseB]) (phosphorylation)
* KR767_06560 [qseB] group => KR767_12645 [fliC]; KR767_12770 [fliA]; motA/KR767_12790 [motA]
* Potassium cation -> KR767_07265 [kdpD]/KR767_16005 [kdpD]
* KR767_07265 [kdpD]/KR767_16005 [kdpD] -> KR767_07270 [kdpE]/KR767_16000 [kdpE] (phosphorylation)
* KR767_07270 [kdpE]/KR767_16000 [kdpE] => kdpA; kdpB; kdpC
* KR767_01165 [desK]/KR767_01170 [desK] -> KR767_01160 [desR] (phosphorylation)
* Nitrogen is linked to KR767_05955 [glnL] (relation type not given)
* KR767_05955 [glnL] -> ntrC (phosphorylation)
* ntrC => glnA
* KR767_10785 [pilS] -> the complex of KR767_10780 [pilR] + KR767_02635 [rpoN] (phosphorylation)
* the complex of KR767_10780 [pilR] + KR767_02635 [rpoN] => KR767_01535 [pilA]
* L-Noradrenaline/L-Adrenaline is linked to KR767_12030 [qseC]/KR767_13925 [qseC]/KR767_14265 [qseC] (relation type not given)
* the complex of KR767_12945 [pilJ] + KR767_12950 [chpA] + KR767_12940 [pilI] -> pilG; pilH/KR767_12935 [pilH] (phosphorylation)
* the complex of KR767_01125 [cheA]/KR767_12785 [cheA] + KR767_01095 [mcp] group (KR767_01095 [mcp], KR767_01115 [mcp], KR767_07625 [mcp], KR767_12580 [mcp], KR767_15205 [mcp]) + KR767_01120 [cheW]/KR767_12810 [cheW] -> cheY/KR767_01130 [cheY]; KR767_01100 [cheB]/KR767_11760 [cheB]; KR767_12585 [cheV] (phosphorylation)
* KR767_01100 [cheB]/KR767_11760 [cheB] -| KR767_01095 [mcp] group (demethylation)
* KR767_01110 [cheR]/KR767_11765 [cheR]/KR767_15645 [cheR] -> KR767_01095 [mcp] group (methylation)
* KR767_12950 [chpA] -> KR767_12955 [chpB] (phosphorylation)
* KR767_12955 [chpB] -| KR767_12945 [pilJ] (demethylation)
* KR767_07200 [algZ] -> KR767_07195 [algR] (phosphorylation)
* KR767_13105 [regB] -> KR767_13100 [regA] (phosphorylation)
* KR767_13100 [regA] => KR767_17380 [CYC]; petA; KR767_01455 [CYTB]; KR767_01450 [CYC1]; KR767_04670 [cydA]/KR767_18940 [cydA]; cydB; cydX
* KR767_01090 [hsbA] -| flgM
* flgM -| KR767_12770 [fliA]

## Genes
* phoR (KR767_13500): phosphate regulon sensor histidine kinase PhoR [K07636; EC 2.7.13.3]
* phoB (KR767_13505): phosphate regulon transcriptional regulator PhoB [K07657]
* KR767_18090: alkaline phosphatase D family protein [K01113; EC 3.1.3.1]
* KR767_03715: substrate-binding domain-containing protein [K02040]
* pstS (KR767_14235): phosphate ABC transporter substrate-binding protein PstS [K02040]
* KR767_03185: two-component sensor histidine kinase [K07637; EC 2.7.13.3]
* KR767_03190: response regulator transcription factor [K07660]
* KR767_03710: Do family serine endopeptidase [K04771; EC 3.4.21.107]
* KR767_19850: Do family serine endopeptidase [K04771; EC 3.4.21.107]
* KR767_05125: efflux RND transporter periplasmic adaptor subunit [K07799]
* KR767_09870: efflux RND transporter periplasmic adaptor subunit [K07799]
* KR767_16685: efflux RND transporter periplasmic adaptor subunit [K07799]
* KR767_05120: efflux RND transporter permease subunit [K07788]
* KR767_09875: efflux RND transporter permease subunit [K07788]
* KR767_16690: efflux RND transporter permease subunit [K07788]
* KR767_05115: efflux RND transporter permease subunit [K07789]
* KR767_07345: efflux RND transporter permease subunit [K07789]
* KR767_16695: efflux RND transporter permease subunit [K07789]
* KR767_17510: heavy metal sensor histidine kinase [K07644; EC 2.7.13.3]
* KR767_17505: heavy metal response regulator transcription factor [K07665]
* KR767_15845: TolC family protein [K07796]
* KR767_15840: efflux RND transporter periplasmic adaptor subunit [K07798]
* KR767_15835: CusA/CzcA family heavy metal efflux RND transporter [K07787]
* KR767_12030: sensor histidine kinase N-terminal domain-containing protein [K07645; EC 2.7.13.3]
* KR767_13925: sensor histidine kinase N-terminal domain-containing protein [K07645; EC 2.7.13.3]
* KR767_14265: sensor histidine kinase N-terminal domain-containing protein [K07645; EC 2.7.13.3]
* KR767_06560: winged helix-turn-helix domain-containing protein [K07666]
* KR767_12025: response regulator [K07666]
* KR767_13870: response regulator transcription factor [K07666]
* KR767_14270: response regulator [K07666]
* KR767_12645: flagellin [K02406]
* KR767_12770: RNA polymerase sigma factor FliA [K02405]
* motA (KR767_11600): flagellar motor stator protein MotA [K02556]
* KR767_12790: flagellar motor protein [K02556]
* KR767_07265: sensor histidine kinase KdpD [K07646; EC 2.7.13.3]
* KR767_16005: DUF4118 domain-containing protein [K07646; EC 2.7.13.3]
* KR767_07270: response regulator transcription factor [K07667]
* KR767_16000: response regulator [K07667]
* kdpA (KR767_07240): potassium-transporting ATPase subunit KdpA [K01546]
* kdpA (KR767_16020): potassium-transporting ATPase subunit KdpA [K01546]
* kdpB (KR767_07245): potassium-transporting ATPase subunit KdpB [K01547; EC 7.2.2.6]
* kdpB (KR767_16010): potassium-transporting ATPase subunit KdpB [K01547; EC 7.2.2.6]
* kdpC (KR767_07260): potassium-transporting ATPase subunit KdpC [K01548]
* kdpC (KR767_16015): potassium-transporting ATPase subunit KdpC [K01548]
* dnaA (KR767_06790): chromosomal replication initiator protein DnaA [K02313]
* mprF (KR767_07470): bifunctional lysylphosphatidylglycerol flippase/synthetase MprF [K14205; EC 2.3.2.3]
* KR767_03750: HAMP domain-containing protein [K14980; EC 2.7.13.3]
* KR767_10825: M15 family metallopeptidase [K08641; EC 3.4.13.22]
* KR767_07200: histidine kinase [K08082; EC 2.7.13.3]
* KR767_07195: LytTR family DNA-binding domain-containing protein [K08083]
* KR767_08555: ATP-binding cassette domain-containing protein [K09697; EC 7.2.2.4]
* KR767_08560: ABC transporter permease [K09696]
* KR767_18600: MASE1 domain-containing protein [K20263; EC 2.7.13.3]
* KR767_18595: response regulator transcription factor [K20264]
* KR767_09255: response regulator transcription factor [K07687]
* KR767_15015: response regulator transcription factor [K07687]
* KR767_16135: response regulator transcription factor [K07687]
* KR767_00530: response regulator [K07689]
* csrA (KR767_00860): carbon storage regulator CsrA [K03563]
* KR767_15020: transporter substrate-binding domain-containing protein [K07679; EC 2.7.13.3]
* KR767_02785: beta-lactamase family protein [K01467; EC 3.5.2.6]
* KR767_01165: sensor histidine kinase [K07778; EC 2.7.13.3]
* KR767_01170: sensor histidine kinase [K07778; EC 2.7.13.3]
* KR767_01160: response regulator transcription factor [K07693]
* KR767_08510: spore coat U domain-containing protein [K27078]
* KR767_08525: spore coat U domain-containing protein [K27078]
* KR767_08530: spore coat U domain-containing protein [K27078]
* KR767_08520: molecular chaperone [K07346]
* KR767_02680: fimbrial biogenesis outer membrane usher protein [K07347]
* KR767_08515: fimbria/pilus outer membrane usher protein [K07347]
* glnD (KR767_12380): [protein-PII] uridylyltransferase [K00990; EC 2.7.7.59]
* KR767_05955: PAS domain-containing sensor histidine kinase [K07708; EC 2.7.13.3]
* ntrC (KR767_05950): nitrogen regulation protein NR(I) [K07712]
* glnA (KR767_06215): type I glutamate--ammonia ligase [K01915; EC 6.3.1.2]
* KR767_05930: acetyl-CoA C-acetyltransferase [K00626; EC 2.3.1.9]
* KR767_20690: acetyl-CoA C-acyltransferase [K00626; EC 2.3.1.9]
* KR767_21240: dicarboxylate/amino acid:cation symporter [K11103]
* KR767_10785: two-component sensor histidine kinase [K02668; EC 2.7.13.3]
* KR767_10780: sigma-54 dependent transcriptional regulator [K02667]
* KR767_02635: RNA polymerase factor sigma-54 [K03092]
* KR767_01535: pilin [K02650]
* KR767_01110: protein-glutamate O-methyltransferase CheR [K00575; EC 2.1.1.80]
* KR767_11765: protein-glutamate O-methyltransferase CheR [K00575; EC 2.1.1.80]
* KR767_15645: protein-glutamate O-methyltransferase CheR [K00575; EC 2.1.1.80]
* KR767_01095: methyl-accepting chemotaxis protein [K03406]
* KR767_01115: MCP four helix bundle domain-containing protein [K03406]
* KR767_07625: PAS domain S-box protein [K03406]
* KR767_12580: chemotaxis protein [K03406]
* KR767_15205: HAMP domain-containing protein [K03406]
* KR767_01120: chemotaxis protein CheW [K03408]
* KR767_12810: chemotaxis protein CheW [K03408]
* KR767_01125: chemotaxis protein CheA [K03407; EC 2.7.13.3]
* KR767_12785: chemotaxis protein CheA [K03407; EC 2.7.13.3]
* KR767_01130: response regulator [K03413]
* cheY (KR767_12775): chemotaxis response regulator CheY [K03413]
* KR767_01100: chemotaxis response regulator protein-glutamate methylesterase [K03412; EC 3.1.1.61, 3.5.1.44]
* KR767_11760: chemotaxis protein CheB [K03412; EC 3.1.1.61, 3.5.1.44]
* KR767_12585: chemotaxis protein [K03415]
* KR767_12945: methyl-accepting chemotaxis protein [K02660]
* KR767_12940: chemotaxis protein CheW [K02659]
* KR767_12950: Hpt domain-containing protein [K06596]
* pilG (KR767_12930): twitching motility response regulator PilG [K02657]
* KR767_12935: response regulator [K02658]
* pilH (KR767_20840): twitching motility response regulator PilH [K02658]
* KR767_12955: chemotaxis protein CheB [K06597]
* KR767_12960: chemotaxis protein CheW [K06598]
* KR767_12670: sigma-54 dependent transcriptional regulator [K10941]
* crp (KR767_09340): cAMP-activated global transcriptional regulator CRP [K10914]
* glsA (KR767_04635): glutaminase A [K01425; EC 3.5.1.2]
* KR767_13105: sensor histidine kinase [K15011; EC 2.7.13.3]
* KR767_13100: response regulator transcription factor [K15012]
* petA (KR767_01460): ubiquinol-cytochrome c reductase iron-sulfur subunit [K00411; EC 7.1.1.8]
* KR767_01455: cytochrome bc complex cytochrome b subunit [K00412]
* KR767_01450: cytochrome c1 [K00413]
* KR767_17380: c-type cytochrome [K08738]
* KR767_04670: cytochrome ubiquinol oxidase subunit I [K00425; EC 7.1.1.7]
* KR767_18940: cytochrome ubiquinol oxidase subunit I [K00425; EC 7.1.1.7]
* cydB (KR767_04675): cytochrome d ubiquinol oxidase subunit II [K00426; EC 7.1.1.7]
* cydB (KR767_18945): cytochrome d ubiquinol oxidase subunit II [K00426; EC 7.1.1.7]
* cydX (KR767_04680): cytochrome bd-I oxidase subunit CydX [K00424; EC 7.1.1.7]
* KR767_04335: TolC family outer membrane protein [K12340]
* KR767_18190: polysaccharide biosynthesis/export family protein [K01991]
* KR767_19640: low molecular weight phosphotyrosine protein phosphatase [K25307; EC 3.1.3.48]
* KR767_01090: STAS domain-containing protein [K20978]
* flgM (KR767_12570): flagellar biosynthesis anti-sigma factor FlgM [K02398]
